# Amino acid metabolism > degradation > branched-chain amino acid > leucine > methylglutaconyl-CoA hydratase

Organism: Helianthus annuus
Source: MapMan bin assignment (PLAZA 5.0)

Genes assigned to this bin (1):
- HanXRQChr03g0089881

Identifier: 4.2.7.5.3
Parent bin: Amino acid metabolism > degradation > branched-chain amino acid > leucine
